Protein lipoylation via exogenous pathway in Clostridium botulinum A str. Hall

Class: Protein modification. Proteins placed by automatic annotation (unreviewed entries).

Sub-pathway: protein N(6)-(lipoyl)lysine from lipoate
Step 1 of 2: lipoate--protein ligase (EC 6.3.1.20). Genes: lplA1 (CBO0701, A5HZP4), lplA2 (CBO1635, A5I2A5)
  L-lysyl-[lipoyl-carrier protein] + (R)-lipoate + ATP = N(6)-[(R)-lipoyl]-L-lysyl-[lipoyl-carrier protein] + AMP + diphosphate + H(+) [RHEA:49288]
